One subsystem of EMBL GEMs Mycobacterium terrae CIP 104321, a genome-scale metabolic model of Mycobacterium terrae CIP 104321: 5 reactions and 6 genes.
The model file names no subsystems; reactions are grouped by the subsystem or pathway that their identifiers have in BiGG, VMH, KEGG or MetaCyc, so a group may be only a fragment of its pathway.

reaction | equation | compartment | EC | gene rule | PMID
Glutaminase | L-Glutamine + H2O -> L-Glutamate + Ammonium | cytosol | 6.3.5.5 | WP_085260394.1 | -
Glutamate Decarboxylase | L-Glutamate + H+ -> 4-Aminobutanoate + CO2 | cytosol | 4.1.1.15 | WP_085261314.1 | -
Glutamate dehydrogenase  NAD | L-Glutamate + H2O + NAD+ -> 2-Oxoglutarate + H+ + NADH + Ammonium | cytosol | 1.4.1.4 | WP_085260234.1 | -
Glutamate dehydrogenase (NADP) | L-Glutamate + H2O + NADP+ <-> 2-Oxoglutarate + H+ + NADPH + Ammonium | cytosol | 1.4.1.4 | WP_085262550.1 | -
Glutamate synthase (NADPH) | 2-Oxoglutarate + L-Glutamine + H+ + NADPH -> 2 L-Glutamate + NADP+ | cytosol | 1.4.1.13 | WP_085260077.1 and WP_085260185.1 | -

Genes: WP_085261314.1, WP_085260234.1, WP_085262550.1, WP_085260394.1, WP_085260077.1, WP_085260185.1

Subsystem: Glutamate metabolism